MapMan bin: External stimuli response > pathogen > effector-triggered immunity (ETI) network > EDS1-PAD4/SAG101 signalling heterodimers > component EDS1
Species: Chenopodium quinoa
Database: MapMan bin assignment (MapMan store resource 546)
Identifier: 26.9.2.4.1
Parent bin: External stimuli response > pathogen > effector-triggered immunity (ETI) network > EDS1-PAD4/SAG101 signalling heterodimers

Genes assigned to this bin (4):
- aur62000526-ra
- aur62006871-ra
- aur62008298-ra
- aur62031060-ra
